NOTCH3
Organism: Ovis aries

Ligands in cell-cell communication lists:
- DLL1: listed by ConnectomeDB2025; inferred from the human pair; PMID 11006133, 12482954, 18182388
- DLL4: listed by ConnectomeDB2025; inferred from the human pair; PMID 18182388
- ENSOARG00020002558: listed by ConnectomeDB2025; inferred from the human pair; PMID 19503073
- JAG1: listed by ConnectomeDB2025; inferred from the human pair; PMID 11006133, 12482954, 14714274, 18182388, 19147503
- JAG2: listed by ConnectomeDB2025; inferred from the human pair; PMID 11006133, 18182388
- YBX1: listed by ConnectomeDB2025; inferred from the human pair; PMID 30321499